EMBL GEMs Micromonospora echinospora DSM 43816: Nucleotide Metabolism
Organism: Micromonospora echinospora DSM 43816
3 reactions and 3 genes.
The model file names no subsystems; reactions are grouped by the subsystem or pathway that their identifiers have in BiGG, VMH, KEGG or MetaCyc, so a group may be only a fragment of its pathway.

- AMP + Inorganic triphosphate ⇌ ADP + Diphosphate in the cytosol. Adenylate kinase (Inorganic triphosphate) (EC 2.7.4.3), encoded by WP_088982065.1.
- ATP + Ammonium + UTP → ADP + CTP + 2 H+ + Phosphate in the cytosol. CTP synthase  NH3 (EC 6.3.4.2), encoded by WP_088984892.1.
- H+ + H2O + 5-Methylcytosine ⇌ Ammonium + Thymine in the cytosol. 5-Methylcytosine aminohydrolase (EC 3.5.4.1), encoded by WP_088985461.1.